Thiamine diphosphate biosynthesis in Corynebacterium aquilae DSM 44791

Class: Cofactor biosynthesis. Proteins placed by automatic annotation (unreviewed entries).

Sub-pathway: thiamine phosphate from 4-amino-2-methyl-5-diphosphomethylpyrimidine and 4-methyl-5-(2-phosphoethyl)-thiazole
Step 1 of 1: thiamine phosphate synthase (EC 2.5.1.3). Genes: thiE (CAQU_00225, A0A1L7CDA6)
  4-methyl-5-(2-phosphooxyethyl)-thiazole + 4-amino-2-methyl-5-(diphosphooxymethyl)pyrimidine + H(+) = thiamine phosphate + diphosphate [RHEA:22328]
  2-(2-carboxy-4-methylthiazol-5-yl)ethyl phosphate + 4-amino-2-methyl-5-(diphosphooxymethyl)pyrimidine + 2 H(+) = thiamine phosphate + CO2 + diphosphate [RHEA:47848]
  2-[(2R,5Z)-2-carboxy-4-methylthiazol-5(2H)-ylidene]ethyl phosphate + 4-amino-2-methyl-5-(diphosphooxymethyl)pyrimidine + 2 H(+) = thiamine phosphate + CO2 + diphosphate [RHEA:47844]
Step 1 of 1: thiamine phosphate synthase (EC 2.5.1.3); hydroxymethylpyrimidine kinase (EC 2.7.1.49); phosphooxymethylpyrimidine kinase (EC 2.7.4.7). Genes: CAQU_06175 (A0A1L7CFT8)
  4-methyl-5-(2-phosphooxyethyl)-thiazole + 4-amino-2-methyl-5-(diphosphooxymethyl)pyrimidine + H(+) = thiamine phosphate + diphosphate [RHEA:22328]
  2-(2-carboxy-4-methylthiazol-5-yl)ethyl phosphate + 4-amino-2-methyl-5-(diphosphooxymethyl)pyrimidine + 2 H(+) = thiamine phosphate + CO2 + diphosphate [RHEA:47848]
  2-[(2R,5Z)-2-carboxy-4-methylthiazol-5(2H)-ylidene]ethyl phosphate + 4-amino-2-methyl-5-(diphosphooxymethyl)pyrimidine + 2 H(+) = thiamine phosphate + CO2 + diphosphate [RHEA:47844]
  4-amino-5-hydroxymethyl-2-methylpyrimidine + ATP = 4-amino-2-methyl-5-(phosphooxymethyl)pyrimidine + ADP + H(+) [RHEA:23096]
  4-amino-2-methyl-5-(phosphooxymethyl)pyrimidine + ATP = 4-amino-2-methyl-5-(diphosphooxymethyl)pyrimidine + ADP [RHEA:19893]

Sub-pathway: thiamine diphosphate from thiamine phosphate
Step 1 of 1: thiamine-phosphate kinase (EC 2.7.4.16). Genes: thiL (CAQU_05685, A0A1L7CFK8)
  thiamine phosphate + ATP = thiamine diphosphate + ADP [RHEA:15913]

Not placed at a step:
Member: thiazole synthase (EC 2.8.1.10). Genes: thiG (CAQU_00215, A0A1L7CD56)
  [ThiS sulfur-carrier protein]-C-terminal-Gly-aminoethanethioate + 2-iminoacetate + 1-deoxy-D-xylulose 5-phosphate = [ThiS sulfur-carrier protein]-C-terminal Gly-Gly + 2-[(2R,5Z)-2-carboxy-4-methylthiazol-5(2H)-ylidene]ethyl phosphate + 2 H2O + H(+) [RHEA:26297]
